Siroheme biosynthesis in Marinobacter nauticus

Class: Porphyrin-containing compound metabolism. Proteins placed by automatic annotation (unreviewed entries).

Other members. Genes: BEE62_10660 (A0A1M2UYS3)
